9646 (GEMsforTrophicLevels): Bile acid recycling
Organism: Ailuropoda melanoleuca
33 reactions and 16 genes.

1. Steryl-Sulfatase, EC 3.1.6.2
   H2O + sulfoglycolithocholate → glycolithocholate + H+ + sulfate  (cytosol)
   Genes: ENSAMEG00000001445
   Evidence: PMID 1606923, 10049998

2. HMR_1848, EC 6.2.1.7
   AMP + choloyl-CoA + PPi ⇌ ATP + cholate + CoA  (endoplasmic reticulum)
   Genes: SLC27A5 or SLC27A2
   Evidence: PMID 10749848, 10884298, 438652

3. HMR_1875
   cholate [extracellular] + GSH [cytosol] + HCO3- [cytosol] ⇌ cholate [cytosol] + GSH [extracellular] + HCO3- [extracellular]
   Genes: SLCO1A2 or SLCO1B3 or SLC7A9
   Evidence: PMID 11076394, 11076396, 14579113

4. HMR_1880
   cholate [extracellular] + glutathionyl-leukotriene C4 [cytosol] + HCO3- [cytosol] ⇌ cholate [cytosol] + glutathionyl-leukotriene C4 [extracellular] + HCO3- [extracellular]
   Genes: SLCO1A2 or SLCO1B3 or SLC7A9
   Evidence: PMID 11076394, 11076396, 14579113

5. HMR_1881
   cholate [extracellular] + HCO3- [cytosol] + S-glutathionyl-2-4-dinitrobenzene [cytosol] ⇌ cholate [cytosol] + HCO3- [extracellular] + S-glutathionyl-2-4-dinitrobenzene [extracellular]
   Genes: SLCO1A2 or SLCO1B3 or SLC7A9
   Evidence: PMID 11076394, 11076396, 14579113

6. HMR_1882
   cholate [extracellular] + HCO3- [cytosol] + S-glutathionyl-ethacrynic acid [cytosol] ⇌ cholate [cytosol] + HCO3- [extracellular] + S-glutathionyl-ethacrynic acid [extracellular]
   Genes: SLCO1A2 or SLCO1B3 or SLC7A9
   Evidence: PMID 11076394, 11076396, 14579113

7. HMR_1876
   glycocholate [extracellular] + GSH [cytosol] + HCO3- [cytosol] ⇌ glycocholate [cytosol] + GSH [extracellular] + HCO3- [extracellular]
   Genes: SLCO1A2 or SLCO1B3 or SLC7A9
   Evidence: PMID 11076394, 11076396, 14579113

8. HMR_1868
   ATP [cytosol] + glycocholate [cytosol] + H2O [cytosol] → ADP [cytosol] + glycocholate [extracellular] + H+ [cytosol] + Pi [cytosol]
   Genes: SLC51B or SLC51A or ABCC11 or ABCC3 or ABCC4 or ABCB11
   Evidence: PMID 12663868, 17404808, 11076396

9. HMR_1862
   glycocholate [extracellular] + Na+ [extracellular] → glycocholate [cytosol] + Na+ [cytosol]
   Genes: SLC10A1 or SLC10A2
   Evidence: PMID 15297262

10. HMR_1883
   glutathionyl-leukotriene C4 [cytosol] + glycocholate [extracellular] + HCO3- [cytosol] ⇌ glutathionyl-leukotriene C4 [extracellular] + glycocholate [cytosol] + HCO3- [extracellular]
   Genes: SLCO1A2 or SLCO1B3 or SLC7A9
   Evidence: PMID 11076394, 11076396, 14579113

11. HMR_1886
   chenodiol [extracellular] + glutathionyl-leukotriene C4 [cytosol] + HCO3- [cytosol] ⇌ chenodiol [cytosol] + glutathionyl-leukotriene C4 [extracellular] + HCO3- [extracellular]
   Genes: SLCO1A2 or SLCO1B3 or SLC7A9
   Evidence: PMID 11076394, 11076396, 14579113

12. HMR_1853
   ATP [cytosol] + chenodiol [cytosol] + H2O [cytosol] → ADP [cytosol] + chenodiol [extracellular] + H+ [cytosol] + Pi [cytosol]
   Genes: ABCC2 or ABCC1
   Evidence: PMID 14716480, 15209530, 15297262

13. HMR_1864
   chenodiol [extracellular] + 2 Na+ [extracellular] → chenodiol [cytosol] + 2 Na+ [cytosol]
   Genes: SLC10A1 or SLC10A2
   Evidence: PMID 11076396, 11819755, 17404808, 6384004

14. HMR_1887
   chenodiol [extracellular] + HCO3- [cytosol] + S-glutathionyl-2-4-dinitrobenzene [cytosol] ⇌ chenodiol [cytosol] + HCO3- [extracellular] + S-glutathionyl-2-4-dinitrobenzene [extracellular]
   Genes: SLCO1A2 or SLCO1B3 or SLC7A9
   Evidence: PMID 11076394, 11076396, 14579113

15. HMR_1888
   chenodiol [extracellular] + HCO3- [cytosol] + S-glutathionyl-ethacrynic acid [cytosol] ⇌ chenodiol [cytosol] + HCO3- [extracellular] + S-glutathionyl-ethacrynic acid [extracellular]
   Genes: SLCO1A2 or SLCO1B3 or SLC7A9
   Evidence: PMID 11076394, 11076396, 14579113

16. HMR_1877
   GSH [cytosol] + HCO3- [cytosol] + taurocholate [extracellular] ⇌ GSH [extracellular] + HCO3- [extracellular] + taurocholate [cytosol]
   Genes: SLCO1A2 or SLCO1B3 or SLC7A9
   Evidence: PMID 11076394, 11076396, 14579113

17. HMR_1879
   GSH [cytosol] + HCO3- [cytosol] + taurochenodeoxycholate [extracellular] ⇌ GSH [extracellular] + HCO3- [extracellular] + taurochenodeoxycholate [cytosol]
   Genes: SLCO1A2 or SLCO1B3 or SLC7A9
   Evidence: PMID 11076394, 11076396, 14579113

18. HMR_1884
   glycocholate [extracellular] + HCO3- [cytosol] + S-glutathionyl-2-4-dinitrobenzene [cytosol] ⇌ glycocholate [cytosol] + HCO3- [extracellular] + S-glutathionyl-2-4-dinitrobenzene [extracellular]
   Genes: SLCO1A2 or SLCO1B3 or SLC7A9
   Evidence: PMID 11076394, 11076396, 14579113

19. HMR_1885
   glycocholate [extracellular] + HCO3- [cytosol] + S-glutathionyl-ethacrynic acid [cytosol] ⇌ glycocholate [cytosol] + HCO3- [extracellular] + S-glutathionyl-ethacrynic acid [extracellular]
   Genes: SLCO1A2 or SLCO1B3 or SLC7A9
   Evidence: PMID 11076394, 11076396, 14579113

20. HMR_1889
   glutathionyl-leukotriene C4 [cytosol] + HCO3- [cytosol] + taurocholate [extracellular] ⇌ glutathionyl-leukotriene C4 [extracellular] + HCO3- [extracellular] + taurocholate [cytosol]
   Genes: SLCO1A2 or SLCO1B3 or SLC7A9
   Evidence: PMID 11076394, 11076396, 14579113

21. HMR_1892
   glutathionyl-leukotriene C4 [cytosol] + HCO3- [cytosol] + taurochenodeoxycholate [extracellular] ⇌ glutathionyl-leukotriene C4 [extracellular] + HCO3- [extracellular] + taurochenodeoxycholate [cytosol]
   Genes: SLCO1A2 or SLCO1B3 or SLC7A9
   Evidence: PMID 11076394, 11076396, 14579113

22. HMR_1890
   HCO3- [cytosol] + S-glutathionyl-2-4-dinitrobenzene [cytosol] + taurocholate [extracellular] ⇌ HCO3- [extracellular] + S-glutathionyl-2-4-dinitrobenzene [extracellular] + taurocholate [cytosol]
   Genes: SLCO1A2 or SLCO1B3 or SLC7A9
   Evidence: PMID 11076394, 11076396, 14579113

23. HMR_1891
   HCO3- [cytosol] + S-glutathionyl-ethacrynic acid [cytosol] + taurocholate [extracellular] ⇌ HCO3- [extracellular] + S-glutathionyl-ethacrynic acid [extracellular] + taurocholate [cytosol]
   Genes: SLCO1A2 or SLCO1B3 or SLC7A9
   Evidence: PMID 11076394, 11076396, 14579113

24. HMR_1893
   HCO3- [cytosol] + S-glutathionyl-2-4-dinitrobenzene [cytosol] + taurochenodeoxycholate [extracellular] ⇌ HCO3- [extracellular] + S-glutathionyl-2-4-dinitrobenzene [extracellular] + taurochenodeoxycholate [cytosol]
   Genes: SLCO1A2 or SLCO1B3 or SLC7A9
   Evidence: PMID 11076394, 11076396, 14579113

25. HMR_1894
   HCO3- [cytosol] + S-glutathionyl-ethacrynic acid [cytosol] + taurochenodeoxycholate [extracellular] ⇌ HCO3- [extracellular] + S-glutathionyl-ethacrynic acid [extracellular] + taurochenodeoxycholate [cytosol]
   Genes: SLCO1A2 or SLCO1B3 or SLC7A9
   Evidence: PMID 11076394, 11076396, 14579113

26. HMR_1872
   ATP [cytosol] + H2O [cytosol] + taurochenodeoxycholate [cytosol] → ADP [cytosol] + H+ [cytosol] + Pi [cytosol] + taurochenodeoxycholate [extracellular]
   Genes: SLC51B or SLC51A or ABCC3 or ABCC1 or ABCC4 or ABCB11
   Evidence: PMID 12663868, 17404808, 11076396

27. HMR_1866
   2 Na+ [extracellular] + taurochenodeoxycholate [extracellular] → 2 Na+ [cytosol] + taurochenodeoxycholate [cytosol]
   Genes: SLC10A1 or SLC10A2
   Evidence: PMID 11076396, 11819755, 17404808, 6384004

28. HMR_1870
   ATP [cytosol] + H2O [cytosol] + taurocholate [cytosol] → ADP [cytosol] + H+ [cytosol] + Pi [cytosol] + taurocholate [extracellular]
   Genes: SLC51B or SLC51A or ABCC11 or ABCC3 or ABCC4 or ABCB11
   Evidence: PMID 12663868, 17404808, 11076396

29. HMR_1865
   2 Na+ [extracellular] + taurocholate [extracellular] → 2 Na+ [cytosol] + taurocholate [cytosol]
   Genes: SLC10A1 or SLC10A2
   Evidence: PMID 11076396, 11819755, 17404808, 6384004

30. HMR_1863
   glycocholate [extracellular] + 2 Na+ [extracellular] → glycocholate [cytosol] + 2 Na+ [cytosol]
   Genes: SLC10A1 or SLC10A2
   Evidence: PMID 11076396, 11819755, 17404808, 6384004

31. HMR_1896
   ATP [cytosol] + bilirubin-bisglucuronoside [cytosol] + H2O [cytosol] → ADP [cytosol] + bilirubin-bisglucuronoside [extracellular] + H+ [cytosol] + Pi [cytosol]
   Genes: ABCC2 or ABCC3 or ABCC1
   Evidence: PMID 16983557, 16847695

32. HMR_1867
   glycochenodeoxycholate [extracellular] + 2 Na+ [extracellular] → glycochenodeoxycholate [cytosol] + 2 Na+ [cytosol]
   Genes: SLC10A1 or SLC10A2
   Evidence: PMID 11076396, 11819755, 17404808, 6384004

33. HMR_1874
   ATP [cytosol] + glycochenodeoxycholate [cytosol] + H2O [cytosol] → ADP [cytosol] + glycochenodeoxycholate [extracellular] + H+ [cytosol] + Pi [cytosol]
   Genes: SLC51B or SLC51A or ABCC3 or ABCC4 or ABCB11
   Evidence: PMID 12663868, 17404808, 11076396

Genes: ENSAMEG00000001445, SLC27A5, SLC27A2, ABCC2, ABCC1, SLC10A1, SLC10A2, SLC51B, SLC51A, ABCC11, ABCC3, ABCC4, ABCB11, SLCO1A2, SLCO1B3, SLC7A9